Clusters of the STRING functional association network
Organism: Populus trichocarpa

Sodium/calcium exchanger protein: A0A2K1XUP7, A0A2K2AIF2, A0A2K2B2M1, A0A2K2BYY2, A0A2K2CA07, B9I7X8_POPTR
Magnesium transporter MRS2-like, and Plant non-specific lipid-transfer protein/Par allergen: A0A2K1Z896, A0A3N7H0Z8, B9HIE8_POPTR, B9HXJ2_POPTR, B9I4A6_POPTR
Arsenite methyltransferase-like, and Tellurite resistance protein TehB: A0A2K1XDN4, A0A2K1YHB6, A0A2K1YQ18, A0A2K1YQ19, A0A2K1YQ25, A0A2K1ZIN8, POPTR_T142401, A0A3N7FKT3, POPTR_T142200, B9INF4_POPTR, U5GC11_POPTR
Mixed, incl. Arsenite methyltransferase-like, and Tellurite resistance protein TehB: A0A2K1XDN4, A0A2K1YHB6, A0A2K1YQ25, POPTR_T142401, B9INF4_POPTR, U5GC11_POPTR
Potassium transporter, and Magnesium transporter NIPA: A0A2K1WRK7, A0A2K1XHF3, A0A2K1Y4B4, A0A2K1YRR6, A0A2K1ZH10, A0A2K1ZLJ2, A0A2K1ZLJ3, A0A2K2AIT4, A0A2K2BNG7, A0A3N7EGA9, A0A3N7FT10, A0A3N7GFB7, B9GIG4_POPTR, B9GRN4_POPTR, B9GTL7_POPTR, B9GX37_POPTR, B9HFD1_POPTR, B9HP24_POPTR, B9HRG4_POPTR, U5FGZ4_POPTR, U5GVN3_POPTR, U7DXU8_POPTR, POPTR_T115900, U7E1E8_POPTR, U7E305_POPTR
Magnesium transporter NIPA, and Coiled-coil domain-containing protein 90-like: A0A2K1WRK7, A0A2K1Y4B4, A0A2K2AIT4, A0A3N7GFB7, B9GIG4_POPTR, B9GRN4_POPTR, B9GTL7_POPTR, B9GX37_POPTR, B9HFD1_POPTR, B9HP24_POPTR, B9HRG4_POPTR, U5FGZ4_POPTR, U5GVN3_POPTR, U7E305_POPTR
Magnesium transporter NIPA, and Coiled-coil domain-containing protein 90-like: A0A2K2AIT4, B9GIG4_POPTR, B9GRN4_POPTR, B9HP24_POPTR, B9HRG4_POPTR, U5FGZ4_POPTR
Magnesium transporter NIPA, and Coiled-coil domain-containing protein 90-like: A0A2K1WRK7, A0A2K1Y4B4, A0A3N7GFB7, B9GX37_POPTR, B9HFD1_POPTR, U7E305_POPTR
Potassium transporter: A0A2K1XHF3, A0A2K1YRR6, A0A2K1ZH10, A0A2K1ZLJ2, A0A2K1ZLJ3, A0A2K2BNG7, A0A3N7EGA9, A0A3N7FT10, U7DXU8_POPTR, POPTR_T115900
Response to microbial phytotoxin, and Potassium transporter: A0A2K1XHF3, A0A2K1ZLJ2, A0A2K2BNG7, A0A3N7FT10, POPTR_T115900
Mixed, incl. Racemase and epimerase activity, acting on amino acids and derivatives, and Domain present in VPS-27, Hrs and STAM: A0A2K1Z7Q1, A0A2K1ZMD1, A0A2K1ZNK1, A0A2K2A7F1, A0A3N7G2N9, AXEP_POPTR
Isopenicillin N synthase-like, Fe(2+) 2OG dioxygenase domain: POPTR_T106900, A0A2K1WY17, A0A2K1X3E0, A0A2K1X3E4, A0A2K1YL93, A0A2K1ZSC1, A0A2K2A7T7, A0A2K2B0R2, A0A2K2BZD1, A0A3N7EAE7, A0A3N7EGA7, A0A3N7EGW2, A0A3N7EHR5, A0A3N7ELK0, A0A3N7ET40, A0A3N7EZT3, A0A3N7H262, A9PHC3_POPTR, B9GEI1_POPTR, B9GHE4_POPTR, B9GHE6_POPTR, B9GL03_POPTR, B9GL06_POPTR, B9GQ95_POPTR, B9GS31_POPTR, B9GVN5_POPTR, B9GWS0_POPTR, B9GYL6_POPTR, B9H3E0_POPTR, B9HPP5_POPTR, B9HRV6_POPTR, B9HSN0_POPTR, B9I0Q6_POPTR, B9I0W3_POPTR, B9IKS3_POPTR, U5FLP4_POPTR, U5G2F8_POPTR, U5G786_POPTR, U5GGG0_POPTR
Isopenicillin N synthase-like, Fe(2+) 2OG dioxygenase domain: POPTR_T106900, A0A2K1WY17, A0A2K1X3E0, A0A2K1X3E4, A0A2K1ZSC1, A0A2K2A7T7, A0A2K2B0R2, A0A2K2BZD1, A0A3N7EAE7, A0A3N7EGA7, A0A3N7EGW2, A0A3N7ELK0, A0A3N7ET40, A0A3N7EZT3, A0A3N7H262, A9PHC3_POPTR, B9GEI1_POPTR, B9GHE4_POPTR, B9GHE6_POPTR, B9GL03_POPTR, B9GL06_POPTR, B9GQ95_POPTR, B9GS31_POPTR, B9GVN5_POPTR, B9GWS0_POPTR, B9GYL6_POPTR, B9H3E0_POPTR, B9HPP5_POPTR, B9I0Q6_POPTR, B9IKS3_POPTR, U5FLP4_POPTR, U5G2F8_POPTR, U5G786_POPTR, U5GGG0_POPTR
Isopenicillin N synthase-like, Fe(2+) 2OG dioxygenase domain: A0A2K1WY17, A0A2K1X3E0, A0A2K1ZSC1, A0A2K2BZD1, A0A3N7EAE7, A0A3N7EGA7, A0A3N7EGW2, A0A3N7ELK0, A0A3N7ET40, A0A3N7EZT3, A0A3N7H262, B9GEI1_POPTR, B9GHE4_POPTR, B9GHE6_POPTR, B9GL03_POPTR, B9GL06_POPTR, B9GS31_POPTR, B9GVN5_POPTR, B9GWS0_POPTR, B9GYL6_POPTR, B9H3E0_POPTR, B9HPP5_POPTR, B9I0Q6_POPTR, B9IKS3_POPTR, U5G2F8_POPTR, U5GGG0_POPTR
Isopenicillin N synthase-like, Fe(2+) 2OG dioxygenase domain: A0A2K1WY17, A0A2K2BZD1, A0A3N7EAE7, A0A3N7EGA7, A0A3N7EGW2, A0A3N7ELK0, A0A3N7EZT3, A0A3N7H262, B9GEI1_POPTR, B9GHE6_POPTR, B9GL03_POPTR, B9GL06_POPTR, B9GVN5_POPTR, B9GWS0_POPTR, B9GYL6_POPTR, B9H3E0_POPTR, B9HPP5_POPTR, B9IKS3_POPTR, U5G2F8_POPTR, U5GGG0_POPTR
Mixed, incl. Fruit ripening, and S-glycoside biosynthetic process: A0A3N7EAE7, A0A3N7ELK0, A0A3N7EZT3, A0A3N7H262, B9GEI1_POPTR, B9GHE6_POPTR, B9GL03_POPTR, B9GL06_POPTR, B9GYL6_POPTR, B9HPP5_POPTR, U5G2F8_POPTR, U5GGG0_POPTR
Mixed, incl. S-glycoside biosynthetic process, and Fruit ripening: A0A3N7ELK0, B9GL03_POPTR, B9GL06_POPTR, B9GYL6_POPTR, B9HPP5_POPTR, U5G2F8_POPTR
Cell death in response to hydrogen peroxide, and Glycosyl compound biosynthetic process: A0A2K1WY17, A0A2K2BZD1, A0A3N7EGA7, A0A3N7EGW2, B9IKS3_POPTR
Mixed, incl. C-20 gibberellin 2-beta-dioxygenase activity, and Gibberellin biosynthetic process: POPTR_T106900, A0A2K2A7T7, A0A2K2B0R2, A9PHC3_POPTR, U5G786_POPTR
Diterpenoid biosynthesis: A0A2K1XXR0, A0A2K1YER0, A0A2K1YJS4, A0A2K1YRK2, A0A2K1ZDV5, A0A2K1ZDV8, A0A2K1ZHA3, A0A2K2A7U0, A0A2K2ANT4, A0A2K2BI38, A0A2K2BL77, A0A2K2C2X5, A0A2K2CC30, A0A3N7FMR6, B9GEI2_POPTR, B9GGW7_POPTR, B9GPT0_POPTR, B9GRI7_POPTR, B9GWQ8_POPTR, B9H2B5_POPTR, B9H4G1_POPTR, B9HD10_POPTR, B9HIK3_POPTR, B9HVC5_POPTR, B9I1C4_POPTR, B9I4H1_POPTR, B9I797_POPTR, B9I9F6_POPTR, B9IC40_POPTR, B9ICZ7_POPTR, B9IKS1_POPTR, U5G097_POPTR
Diterpenoid biosynthesis: A0A2K1XXR0, A0A2K1YER0, A0A2K1YJS4, A0A2K1YRK2, A0A2K1ZDV5, A0A2K1ZDV8, A0A2K1ZHA3, A0A2K2A7U0, A0A2K2BI38, A0A2K2BL77, A0A3N7FMR6, B9GEI2_POPTR, B9GGW7_POPTR, B9GPT0_POPTR, B9GWQ8_POPTR, B9H2B5_POPTR, B9HD10_POPTR, B9HIK3_POPTR, B9I1C4_POPTR, B9I4H1_POPTR, B9I797_POPTR, B9I9F6_POPTR, B9IC40_POPTR, B9ICZ7_POPTR, B9IKS1_POPTR, U5G097_POPTR
Diterpenoid biosynthesis: A0A2K1XXR0, A0A2K1YER0, A0A2K1ZDV5, A0A2K1ZDV8, A0A2K1ZHA3, A0A2K2A7U0, A0A2K2BI38, A0A2K2BL77, A0A3N7FMR6, B9GEI2_POPTR, B9GPT0_POPTR, B9GWQ8_POPTR, B9I1C4_POPTR, B9I4H1_POPTR, B9I797_POPTR, B9I9F6_POPTR, B9IC40_POPTR, B9ICZ7_POPTR, B9IKS1_POPTR, U5G097_POPTR
Diterpenoid biosynthesis: A0A2K1XXR0, A0A2K1ZHA3, A0A2K2BL77, B9GEI2_POPTR, B9GPT0_POPTR, B9GWQ8_POPTR, B9I1C4_POPTR, B9I4H1_POPTR, B9I797_POPTR, B9I9F6_POPTR, B9IC40_POPTR, B9ICZ7_POPTR, B9IKS1_POPTR
Ent-kaurenoate oxidase activity, and Gibberellin 20-oxidase activity: A0A2K1XXR0, A0A2K1ZHA3, B9GPT0_POPTR, B9I797_POPTR, B9IC40_POPTR
Gibberellin 3-beta-dioxygenase activity, and Gibberellin 20-oxidase activity: B9GEI2_POPTR, B9GWQ8_POPTR, B9I1C4_POPTR, B9I4H1_POPTR, B9I9F6_POPTR, B9ICZ7_POPTR
RNA recognition motif: POPTR_T162000, A0A2K1WXE0, A0A2K1X8Z0, A0A2K1XBX6, A0A2K1XCF5, A0A2K1XFX9, A0A2K1XIK3, A0A2K1XK53, A0A2K1XTI1, A0A2K1XWH1, A0A2K1XWR7, A0A2K1Y7P8, A0A2K1YB50, A0A2K1YHH5, A0A2K1YZA2, A0A2K1Z2I8, A0A2K1Z3S7, A0A2K1Z3W8, A0A2K1Z7M1, A0A2K1ZAD7, A0A2K1ZBN8, A0A2K1ZIP6, A0A2K2AWD7, A0A2K2B1B3, A0A2K2B354, A0A2K2BPS3, A0A2K2C4B4, A0A2K2CA39, A0A3N7EM91, A0A3N7EP10, A0A3N7FXH7, A0A3N7HFH0, A0A3N7HSB5, A0A3N7I888, A9P8S6_POPTR, A9PFU9_POPTR, A9PFW8_POPTR, A9PG08_POPTR, B9GF85_POPTR, B9GIV6_POPTR, B9GTG8_POPTR, B9GUX4_POPTR, B9GVQ6_POPTR, B9H1C9_POPTR, B9H5S7_POPTR, B9H5W4_POPTR, B9HL79_POPTR, B9HQ12_POPTR, B9HRX8_POPTR, B9HSU2_POPTR, B9HUL0_POPTR, B9I1M7_POPTR, POPTR_T106600, U5G3V3_POPTR, U5GAP4_POPTR, U5GH90_POPTR, U7DZR5_POPTR
aromatic-amino-acid:2-oxoglutarate aminotransferase activity, and Non-haem dioxygenase in morphine synthesis N-terminal: A0A2K1X3E6, A0A2K1XMC9, A0A2K1ZR83, A0A3N7FCA8, A0A3N7FQC9
RNA recognition motif: A0A2K1WXE0, A0A2K1X8Z0, A0A2K1XBX6, A0A2K1XCF5, A0A2K1XFX9, A0A2K1XIK3, A0A2K1XK53, A0A2K1XTI1, A0A2K1XWH1, A0A2K1XWR7, A0A2K1Y7P8, A0A2K1YB50, A0A2K1YHH5, A0A2K1YZA2, A0A2K1Z3S7, A0A2K1Z3W8, A0A2K1Z7M1, A0A2K1ZAD7, A0A2K1ZBN8, A0A2K1ZIP6, A0A2K2AWD7, A0A2K2B1B3, A0A2K2B354, A0A2K2BPS3, A0A2K2C4B4, A0A2K2CA39, A0A3N7EM91, A0A3N7EP10, A0A3N7FXH7, A0A3N7HFH0, A0A3N7HSB5, A0A3N7I888, A9P8S6_POPTR, A9PFU9_POPTR, A9PFW8_POPTR, A9PG08_POPTR, B9GF85_POPTR, B9GTG8_POPTR, B9H5S7_POPTR, B9H5W4_POPTR, B9HL79_POPTR, B9HQ12_POPTR, B9HRX8_POPTR, B9HSU2_POPTR, B9HUL0_POPTR, B9I1M7_POPTR, POPTR_T106600, U5G3V3_POPTR, U5GAP4_POPTR, U5GH90_POPTR
Mixed, incl. Chalcone isomerase like, and Gibberellin biosynthetic process: A0A2K1YZ03, A0A2K2B954, B9GSN0_POPTR, B9HP84_POPTR, B9I2Z2_POPTR
RNA recognition motif: A0A2K1WXE0, A0A2K1X8Z0, A0A2K1XBX6, A0A2K1XCF5, A0A2K1XIK3, A0A2K1XK53, A0A2K1XTI1, A0A2K1XWH1, A0A2K1XWR7, A0A2K1Y7P8, A0A2K1YB50, A0A2K1YHH5, A0A2K1YZA2, A0A2K1Z3S7, A0A2K1Z3W8, A0A2K1Z7M1, A0A2K1ZAD7, A0A2K1ZBN8, A0A2K1ZIP6, A0A2K2AWD7, A0A2K2B1B3, A0A2K2B354, A0A2K2BPS3, A0A2K2C4B4, A0A2K2CA39, A0A3N7EM91, A0A3N7EP10, A0A3N7FXH7, A0A3N7HSB5, A0A3N7I888, A9PFU9_POPTR, A9PFW8_POPTR, A9PG08_POPTR, B9GF85_POPTR, B9GTG8_POPTR, B9H5S7_POPTR, B9H5W4_POPTR, B9HL79_POPTR, B9HSU2_POPTR, B9HUL0_POPTR, B9I1M7_POPTR, POPTR_T106600, U5G3V3_POPTR, U5GH90_POPTR
Mixed, incl. mRNA 3-UTR binding, and Chloroplast rRNA processing: A0A2K1WXE0, A0A2K1XBX6, A0A2K1XCF5, A0A2K1XK53, A0A2K1XTI1, A0A2K1XWH1, A0A2K1Y7P8, A0A2K1YB50, A0A2K1YZA2, A0A2K1Z3W8, A0A2K1ZAD7, A0A2K1ZBN8, A0A2K2B1B3, A0A2K2B354, A0A2K2BPS3, A0A3N7EP10, A0A3N7HSB5, A0A3N7I888, A9PFU9_POPTR, A9PFW8_POPTR, A9PG08_POPTR, B9GF85_POPTR, B9GTG8_POPTR, B9H5S7_POPTR, B9H5W4_POPTR, B9HL79_POPTR, B9HSU2_POPTR, B9HUL0_POPTR, B9I1M7_POPTR, POPTR_T106600
Mixed, incl. Protease inhibitor/seed storage/LTP family, and Monoterpene metabolic process: A0A2K1X1T0, A0A2K1YDE1, A0A2K1ZU34, A0A2K2ABL4, A0A2K2C8X6, A0A3N7F808, B9HPS7_POPTR, B9NF43_POPTR, U5FKK6_POPTR, U5FTI4_POPTR
Mixed, incl. Monoterpene metabolic process, and Glutathione S-transferase, N-terminal domain: A0A2K1YDE1, A0A2K2ABL4, A0A2K2C8X6, B9HPS7_POPTR, U5FKK6_POPTR
Mostly uncharacterized, incl. Positive regulation of mRNA processing, and NUCL, RNA recognition motif 2: A0A2K1XCF5, A0A2K1XWH1, A0A2K1Z3W8, A0A2K1ZBN8, A0A2K2B354, A0A3N7EP10, A9PFU9_POPTR, A9PFW8_POPTR, B9GF85_POPTR, B9GTG8_POPTR, B9H5S7_POPTR, B9H5W4_POPTR, B9HL79_POPTR, B9HUL0_POPTR, B9I1M7_POPTR, POPTR_T106600
Protease inhibitor/seed storage/LTP family, and Pollen sperm cell differentiation: A0A2K1X1T0, A0A2K1ZU34, A0A3N7F808, B9NF43_POPTR, U5FTI4_POPTR
O-methyltransferase domain, and Beta-galactosidase: A0A2K1WRX7, A0A2K1WRY3, A0A2K1Y4P6, A0A2K1Y4P9, A0A2K1Y4S4, A0A2K1Y4T4, A0A2K1YG66, A0A2K1YL10, A0A2K1Z0Z6, A0A2K2A029, A0A2K2AQ18, A0A3N7FCM6, A0A3N7FQJ2, A0A3N7GGN0, A0A3N7HXZ6, A9P9B3_POPTR, B9GJ32_POPTR, B9GM86_POPTR, B9H2P3_POPTR, B9HYZ2_POPTR, B9MW00_POPTR, B9N0S6_POPTR, B9N703_POPTR, B9N9K8_POPTR, B9NBA0_POPTR, B9NHR8_POPTR, U5FT36_POPTR, U5FT41_POPTR, U5FW87_POPTR, U7E0K2_POPTR
Dimerisation domain, and Beta-galactosidase: A0A2K1WRX7, A0A2K1WRY3, A0A2K1Y4P6, A0A2K1Y4P9, A0A2K1Y4S4, A0A2K1YG66, A0A2K1Z0Z6, A0A2K2AQ18, A0A3N7FQJ2, A0A3N7GGN0, A9P9B3_POPTR, B9GJ32_POPTR, B9GM86_POPTR, B9H2P3_POPTR, B9HYZ2_POPTR, B9N0S6_POPTR, B9N703_POPTR, B9N9K8_POPTR, B9NBA0_POPTR, B9NHR8_POPTR, U5FT36_POPTR, U7E0K2_POPTR
Dimerisation domain, and Beta-galactosidase: A0A2K1WRX7, A0A2K1WRY3, A0A2K1Y4S4, A0A2K1YG66, A0A2K1Z0Z6, A0A2K2AQ18, A0A3N7FQJ2, A0A3N7GGN0, A9P9B3_POPTR, B9GJ32_POPTR, B9GM86_POPTR, B9H2P3_POPTR, B9HYZ2_POPTR, B9N0S6_POPTR, B9N703_POPTR, B9N9K8_POPTR, B9NBA0_POPTR
Mixed, incl. Positive regulation of mRNA processing, and NUCL, RNA recognition motif 2: A0A2K2B354, A9PFW8_POPTR, B9GTG8_POPTR, B9H5S7_POPTR, B9HL79_POPTR, B9HUL0_POPTR, B9I1M7_POPTR
Mixed, incl. Beta-galactosidase, and Dimerisation domain: A0A2K1YG66, A0A2K1Z0Z6, A0A2K2AQ18, A0A3N7FQJ2, A0A3N7GGN0, A9P9B3_POPTR, B9GJ32_POPTR, B9GM86_POPTR, B9HYZ2_POPTR, B9N0S6_POPTR, B9N703_POPTR, B9N9K8_POPTR
